Organism: Pedobacter chitinilyticus. Proteins placed by automatic annotation (unreviewed entries).

Member: acyl phosphate:glycerol-3-phosphate acyltransferase (EC 2.3.1.275). Genes: plsY (DPV69_00245, A0A3S3PHY4)
  an acyl phosphate + sn-glycerol 3-phosphate = a 1-acyl-sn-glycero-3-phosphate + phosphate [RHEA:34075]
Member: phosphate acyltransferase (EC 2.3.1.274). Genes: plsX (DPV69_15385, A0A443YP29)
  a fatty acyl-[ACP] + phosphate = an acyl phosphate + holo-[ACP] [RHEA:42292]

Pathway: phospholipid metabolism (lipid metabolism) in Pedobacter chitinilyticus.
